Rubisco shunt

Organism: Volvox carteri
Source: VcarteriCyc enzyme list, placed on PMN pathways by enzyme name (computationally predicted pathway/genome database)

Steps:
1. β-D-fructofuranose 6-phosphate + D-glyceraldehyde 3-phosphate <=> D-erythrose 4-phosphate + D-xylulose 5-phosphate (EC 2.2.1.1; 2TRANSKETO-RXN)
   enzyme: transketolase, encoded by Vocar.0004s0460
2. β-D-fructofuranose 6-phosphate + D-erythrose 4-phosphate <=> D-sedoheptulose 7-phosphate + D-glyceraldehyde 3-phosphate (EC 2.2.1.2; TRANSALDOL-RXN)
   enzyme: transaldolase, encoded by Vocar.0022s0132, Vocar.0004s0359, Vocar.0001s0969
3. D-sedoheptulose 7-phosphate + D-glyceraldehyde 3-phosphate <=> D-ribose 5-phosphate + D-xylulose 5-phosphate (EC 2.2.1.1; 1TRANSKETO-RXN)
   enzyme: transketolase, encoded by Vocar.0004s0460
4. D-ribose 5-phosphate <=> D-ribulose 5-phosphate (EC 5.3.1.6; RIB5PISOM-RXN)
   enzyme: ribose-5-phosphate isomerase, encoded by Vocar.0003s0081, Vocar.0011s0167
5. D-xylulose 5-phosphate <=> D-ribulose 5-phosphate (EC 5.1.3.1; RIBULP3EPIM-RXN)
   enzyme: ribulose-phosphate 3-epimerase, encoded by Vocar.0033s0013, Vocar.0016s0191
   follows step 3
6. D-ribulose 5-phosphate + ATP => H+ + D-ribulose-1,5-bisphosphate + ADP (EC 2.7.1.19; PHOSPHORIBULOKINASE-RXN)
   enzyme: phosphoribulokinase, encoded by Vocar.0007s0361
   follows step 4
7. D-ribulose-1,5-bisphosphate + CO2 + H2O => 2 3-phospho-D-glycerate + 2 H+ (EC 4.1.1.39; RIBULOSE-BISPHOSPHATE-CARBOXYLASE-RXN)
   enzyme: ribulose bisphosphate carboxylase, encoded by Vocar.0033s0069, Vocar.0033s0067, Vocar.0033s0065, Vocar.0033s0066, Vocar.0033s0072, Vocar.0033s0068, Vocar.0033s0070
8. 3-phospho-D-glycerate <=> 2-phospho-D-glycerate (EC 5.4.2.12; 3PGAREARR-RXN)
   enzyme: 2,3-bisphosphoglycerate-independent phosphoglycerate mutase, encoded by Vocar.0002s0418, Vocar.0037s0054
9. 2-phospho-D-glycerate <=> phosphoenolpyruvate + H2O (EC 4.2.1.11; 2PGADEHYDRAT-RXN)
   enzyme: enolase, encoded by Vocar.0006s0398
   follows step 7
10. H+ + phosphoenolpyruvate + ADP => pyruvate + ATP (EC 2.7.1.40; PEPDEPHOS-RXN)
   enzyme: pyruvate kinase, encoded by Vocar.0014s0005, Vocar.0005s0375, Vocar.0028s0006, Vocar.0044s0014, Vocar.0008s0405, Vocar.0002s0096
   follows step 7

Genes (25): Vocar.0004s0460, Vocar.0022s0132, Vocar.0004s0359, Vocar.0001s0969, Vocar.0003s0081, Vocar.0011s0167, Vocar.0033s0013, Vocar.0016s0191, Vocar.0007s0361, Vocar.0033s0069, Vocar.0033s0067, Vocar.0033s0065, Vocar.0033s0066, Vocar.0033s0072, Vocar.0033s0068, Vocar.0033s0070, Vocar.0002s0418, Vocar.0037s0054, Vocar.0006s0398, Vocar.0014s0005, Vocar.0005s0375, Vocar.0028s0006, Vocar.0044s0014, Vocar.0008s0405, Vocar.0002s0096

Identifier: PWY-5723
Pathway class: Generation of Precursor Metabolites and Energy
Linked pathways: pyruvate -> pyruvate decarboxylation to acetyl CoA
Evidence in the reference record: computational

Summary (from the reference record of this pathway):
Oil is a major carbon reserve in most plant seeds. Conversion of carbohydrates to oil is generally achieved by glycolysis I (from glucose 6-phosphate) and glycolysis IV (plant cytosol). Pyruvate, the end product of glycolysis, is further decarboxylated to acetyl-CoA, the precursor for fatty acid and oil biosynthesis. However, in the process, one-third of carbon is lost as CO2. An elegant experiment recently reported by Schwender et. al.[PMID 15592419], illustrated the existence of a Rubisco shunt. Comparing to glycolysis, the Rubisco shunt results in an increase of carbon conversion efficiency, yielding 20% more acetyl-CoA with 40% less carbon loss. They further showed that in oilseed rape, the Rubisco shunt is responsible for the production of 37% -75% of phosphoglycerate in the developing embryo. There are three stages in the Rubisco shunt. Stage I is composed of the non-oxidative pentose phosphate pathway (in reverse direction of what is shown in pentose phosphate pathway (non-oxidative branch)), where a series re-arrangement of carbon skeleton converts the six-carbon sugar fructose-6-phosphate to the five-carbon sugar ribulose-5-phosphate. Ribulose-5-phosphate is further converted to ribulose-1,5-bisphosphate. The net change is: 5 fructose-6-phosphate = 6 ribulose-1,5-bisphosphate Stage II is catalyzed by the carboxylase activity of Rubisco, which fixes one molecule CO2 with one molecule ribulose-1,5-bisphosphate yielding two molecules three-carbon phosphoglycerate. The net change is: 6 ribulose-1,5-bisphosphate + 6 CO2 = 12 phosphoglycerate In stage III, phosphoglycerate is converted to pyruvate via the later steps of glycolysis. Pyruvate is further metabolized to acetyl-CoA which fuels fatty acid biosynthesis (fatty acid biosynthesis initiation I and seed oil (diacylglycerol and triacylglycerol biosynthesis) accumulation. The net change is: 12 phosphoglycerate = 12 acetyl-CoA + 12 CO2 Overall, the net carbon stoichiometry via Rubisco shunt is: 5 fructose-6-phosphate = 12 acetyl-CoA + 6 CO2 Comparing to glycolysis: 5 fructose-6-phosphate = 10 acetyl-CoA + 10 CO2 Thus Rubisco shunt allows the conversion of carbohydrate into 20% more acetyl-CoA than glycolysis, and has 40% less carbon loss as CO2. Note that there is no active Calvin-Benson-Bassham cycle following the Rubisco step in developing seeds. This allows the continuation of Rubisco shunt to stage III. The whole pathway is located in the plastid.
